Glyoxylate cycle in Bradyrhizobium ivorense

Class: Carbohydrate metabolism. Proteins placed by automatic annotation (unreviewed entries).

Sub-pathway: (S)-malate from isocitrate
Step 2 of 2: malate synthase (EC 2.3.3.9). Genes: glcB (CI1B_14570, A0A508SWQ8)
  glyoxylate + acetyl-CoA + H2O = (S)-malate + CoA + H(+) [RHEA:18181]
